Glutathione biosynthesis in Serratia odorifera DSM 4582

Class: Sulfur metabolism. Proteins placed by automatic annotation (unreviewed entries).

Sub-pathway: glutathione from L-cysteine and L-glutamate
Step 1 of 2: glutamate--cysteine ligase (EC 6.3.2.2). Genes: gshA (HMPREF0758_0420, D4DWX0)
  L-cysteine + L-glutamate + ATP = gamma-L-glutamyl-L-cysteine + ADP + phosphate + H(+) [RHEA:13285]
Step 2 of 2: glutathione synthase (EC 6.3.2.3). Genes: gshB (HMPREF0758_2120, D4E1S0)
  gamma-L-glutamyl-L-cysteine + glycine + ATP = glutathione + ADP + phosphate + H(+) [RHEA:13557]
